Ion channel transport

Organism: Canis familiaris
Source: Reactome R-CFA-983712; GO: monoatomic ion transmembrane transport (GO:0034220)

Inferred computationally, by protein orthology, from the curated human pathway; names of forms and residue numbers follow that pathway's proteins.

Part of: Transport of small molecules
Contains the pathways:
- Ion transport by P-type ATPases
- Stimuli-sensing channels

PMID: 15071553

Steps:

Reaction 1: ATP6AP1 binds V-ATPase
Equation: V-ATPase + ATP6AP1 → V-ATPase:ATP6AP1
Location: endosome membrane
Where:
  V-ATPase = complex of ATP6V0, ATP6V1
  ATP6V0 = complex of ATP6V0A, ATP6V0C hexamer, ATP6V0B, ATP6V0E1(2-81), ATP6V0D
  ATP6V0A = any of ATP6V0A1, ATP6V0A2 (TCTN2), ATP6V0A4, TCIRG1
  ATP6V0C hexamer = complex of 6 ATP6V0C
  ATP6V0D = any of ATP6V0D1, ATP6V0D2
  ATP6V1 = complex of ATP6V1A trimer, ATP6V1G dimer, ATP6V1C, ATP6V1D, ATP6V1F, ATP6V1H, ATP6V1E, ATP6V1B trimer
  ATP6V1A trimer = complex of 3 ATP6V1A
  ATP6V1G dimer = complex of 2 ATP6V1G
  ATP6V1G = any of ATP6V1G1, ATP6V1G3
  ATP6V1C = any of ATP6V1C1, ATP6V1C2
  ATP6V1E = any of ATP6V1E1, ATP6V1E2
  ATP6V1B trimer = complex of 3 ATP6V1B
  ATP6V1B = any of ATP6V1B1, ATP6V1B2
  V-ATPase:ATP6AP1 = complex of V-ATPase, ATP6AP1
PMID: 22087256, 7929063
Leads on, in another pathway, to: Endosome acidification (in Insulin receptor recycling)

Genes (sub-pathways included) (163): A0A8I3NUE4, A0A8I3PFZ3, A0A8I3PNY6, ANKRD45, ANO1, ANO2, ANO3, ANO4, ANO5, ANO6, ANO7, ANO8, ANO9, ASIC2, ASIC3, ASIC4, ASIC5, ASPH, ATP10A, ATP10B, ATP10D, ATP11A, ATP11B, ATP11C, ATP12A, ATP13A1, ATP13A2, ATP13A4, ATP13A5, ATP1A1, ATP1A3, ATP1A4, ATP1B1, ATP1B2, ATP1B3, ATP2A1, ATP2A2, ATP2A3, ATP2B1, ATP2B2, ATP2B3, ATP2B4, ATP2C1, ATP2C2, ATP4A, ATP4B, ATP6AP1, ATP6V0A1, ATP6V0A4, ATP6V0B, ATP6V0C, ATP6V0D1, ATP6V0D2, ATP6V0E1, ATP6V1A, ATP6V1B1, ATP6V1B2, ATP6V1C1, ATP6V1C2, ATP6V1D, ATP6V1E1, ATP6V1E2, ATP6V1F, ATP6V1G1, ATP6V1G3, ATP6V1H, ATP7A, ATP7B, ATP8A1, ATP8A2, ATP8B1, ATP8B2, ATP8B4, ATP9A, ATP9B, BEST1, BEST2, BEST3, BEST4, BSND, CAMK2A, CAMK2B, CAMK2G, CLCA1, CLCA2, CLCA4, CLCN1, CLCN2, CLCN4, CLCN5, CLCN6, CLCN7, CLCNK, CLIC2, FXYD1, FXYD2, FXYD3, FXYD4, FXYD6, FXYD7, LOC119880472, LRRK1, MCOLN1, MCOLN2, MCOLN3, NALCN, NEDD4L, NEK4, OSTM1, PDZD11, PLN, RAF1, RPS27A, RYR1, RYR2, RYR3, SCNN1A, SCNN1B, SCNN1D, SCNN1G, SGK1, SGK3, SLC17A3, SLC9B1, SLC9B2, SRI, STOM, STOML3, TCIRG1, TCTN2, TPCN1, TPCN2, TRDN, TRPA1, TRPC1, TRPC3, TRPC4, TRPC4AP, TRPC5, TRPC6, TRPC7, TRPM1, TRPM2, TRPM3, TRPM4, TRPM5, TRPM6, TRPM7, TRPM8, TRPV1, TRPV2, TRPV3, TRPV4, TRPV5, TRPV6, TSC22D3, TTYH1, TTYH2, TTYH3, UBA52, UNC79, UNC80, WWP1